A KEGG organism pathway
Organism: Rhodomicrobium lacus (Prokaryotes > Bacteria > Alphaproteobacteria > Rhodomicrobium)
Projected from a reference pathway through KEGG orthologs, so not all of it need apply to this organism.
Only part of this genome's gene assignments is listed here.

Reactions
* L-Tyrosine <=> 3-(4-Hydroxyphenyl)pyruvate. L-Tyrosine + 2-Oxoglutarate <=> 3-(4-Hydroxyphenyl)pyruvate + L-Glutamate (R00734, EC 2.6.1.1, 2.6.1.9). Catalysed by aspartate aminotransferase: QMO75_02165; histidinol-phosphate aminotransferase: hisC (QMO75_11235).
* 3,4-Dihydroxy-L-phenylalanine => Dopamine. 3,4-Dihydroxy-L-phenylalanine <=> Dopamine + CO2 (R02080, EC 4.1.1.28). Catalysed by aromatic-L-amino-acid/L-tryptophan decarboxylase: QMO75_11760.
* L-Tyrosine <=> Phenol. L-Tyrosine + H2O <=> Phenol + Pyruvate + Ammonia (R00728, EC 4.1.99.2). Catalysed by tyrosine phenol-lyase: QMO75_10805.
* L-Tyrosine => Tyramine. L-Tyrosine <=> Tyramine + CO2 (R00736, EC 4.1.1.28). Catalysed by aromatic-L-amino-acid/L-tryptophan decarboxylase: QMO75_11760.
* Succinate semialdehyde => Succinate. Succinate semialdehyde + NAD+ + H2O <=> Succinate + NADH + H+ (R00713, EC 1.2.1.16). Catalysed by succinate-semialdehyde dehydrogenase / glutarate-semialdehyde dehydrogenase: QMO75_10400, QMO75_16425.
* Succinate semialdehyde => Succinate. Succinate semialdehyde + NADP+ + H2O <=> Succinate + NADPH + H+ (R00714, EC 1.2.1.16, 1.2.1.79). Catalysed by succinate-semialdehyde dehydrogenase / glutarate-semialdehyde dehydrogenase: QMO75_10400, QMO75_16425.
* 3,4-Dihydroxyphenylethyleneglycol <=> 3,4-Dihydroxymandelaldehyde. 3,4-Dihydroxyphenylethyleneglycol + NAD+ <=> 3,4-Dihydroxymandelaldehyde + NADH + H+ (R04880, EC 1.1.1.1). Catalysed by S-(hydroxymethyl)glutathione dehydrogenase / alcohol dehydrogenase: QMO75_14740; alcohol dehydrogenase: yiaY (QMO75_03225).

Name of this pathway: Tyrosine metabolism - Rhodomicrobium lacus
KEGG pathway rlac00350
Class: Metabolism > Amino acid metabolism
